EMBL GEMs Glaciibacter superstes DSM 21135: genome-scale metabolic model of Glaciibacter superstes DSM 21135
Built automatically with CarveMe from the RefSeq genome (Machado et al. 2018, PMID 30192979).

The model has 1463 reactions, 1044 metabolites and 933 genes. Metabolites by compartment: cytosol 763, extracellular space 144, periplasm 137.
The model file names no subsystems; reactions are grouped by the subsystem or pathway that their identifiers have in BiGG, VMH, KEGG or MetaCyc, so a group may be only a fragment of its pathway.

Subsystems (reactions, genes):
- Exchange and demand reactions: 146, 0
- Alternate Carbon Metabolism: 115, 131
- Transport, Inner Membrane: 110, 85
- Cofactor and Prosthetic Group Biosynthesis: 101, 98
- Transport: 95, 122
- Nucleotide Salvage Pathway: 93, 63
- Glycerophospholipid metabolism: 70, 11
- Cell Envelope Biosynthesis: 51, 34
- Membrane Lipid Metabolism: 49, 17
- Transport, Outer Membrane Porin: 42, 2
- Arginine and proline metabolism: 36, 39
- Transport, extracellular: 31, 28
- Inorganic Ion Transport and Metabolism: 26, 18
- Reactions with no subsystem: 24, 15
- Glycolysis / Gluconeogenesis: 23, 35
- Purine and Pyrimidine Biosynthesis: 20, 24
- Tyrosine, Tryptophan, and Phenylalanine Metabolism: 20, 23
- Valine, leucine, and isoleucine metabolism: 19, 16
- Methionine Metabolism: 19, 16
- Citric Acid Cycle: 16, 21
- Oxidative Phosphorylation: 15, 20
- Folate Metabolism: 14, 13
- Histidine metabolism: 13, 13
- Threonine and Lysine Metabolism: 13, 21
- Pentose phosphate pathway: 13, 20
- Cysteine Metabolism: 12, 13
- Amino acids and related molecules: 12, 10
- Carbohydrates and related molecules: 11, 9
- Glycine and Serine Metabolism: 11, 16
- Pyruvate metabolism: 10, 12
- Murein Recycling: 8, 4
- Alanine and Aspartate Metabolism: 8, 13
- 4 hydroxyphenylacetate catabolism: 7, 8
- Aromatic Compounds Degradation, B Ketoadipate pathway: 7, 7
- Aromatic Compound degradation: 7, 3
- Phosphate and sulfur: 7, 1
- Nitrogen metabolism: 6, 6
- Methylglyoxal Metabolism: 6, 10
- Lysine metabolism: 6, 7
- Transport, Outer Membrane: 5, 3
- Lipids: 5, 3
- Valine, leucine and isoleucine degradation: 5, 2
- Anaplerotic Reactions: 5, 6
- Butanoate metabolism: 4, 3
- Amino Acid Metabolism: 4, 6
- Polyprenyl Metabolism: 4, 1
- Fatty acid activation: 4, 4
- Sulfur metabolism: 4, 3
- Central Metabolism: 4, 6
- Putative Transporters: 4, 1
- Galactose metabolism: 4, 3
- Xylan Metabolism: 4, 1
- Glutamate metabolism: 4, 5
- Glycine, serine, alanine, and threonine metabolism: 4, 3
- Murein Biosynthesis: 4, 2
- Tyrosine metabolism: 3, 3
- Fatty Acid Degradation: 3, 6
- Nucleotide Metabolism: 3, 3
- TCA cycle: 3, 7
- Glycerolipid metabolism: 3, 4
- Redox Metabolism: 3, 3
- Fatty Acid Metabolism: 3, 1
- Glyoxylate and dicarboxylate metabolism: 3, 4
- Pentose and glucuronate interconversions: 3, 3
- Aromatic Acid Breakdown: 2, 2
- Propanoate metabolism: 2, 2
- Glycine, serine and threonine metabolism: 2, 3
- Alternate Carbon and Nitrogen source, Amines and Polyamines Metabolism: 2, 3
- Starch and sucrose metabolism: 2, 2
- Other Amino Acid Metabolism: 2, 2
- Pyrimidine metabolism: 2, 2
- Folate biosynthesis: 2, 1
- Riboflavin metabolism: 2, 2
- Fructose and mannose metabolism: 2, 3
- Glucan Metabolism: 2, 1
- Glyoxylate Metabolism: 2, 3
- Vitamins and Cofactor Biosynthesis: 2, 2
- Mannitol Metabolism: 2, 1
- Energy Metabolism: 2, 3
- Biomass and maintenance functions: 2, 3
- Gluconeogenesis: 2, 4
- Respiration: 2, 2
- Cofactor Metabolism: 2, 2
- Benzoate degradation: 1, 2
- Aminosugars metabolism: 1, 1
- Carbohydrate Metabolism: 1, 1
- Pyruvate Met: 1, 1
- Thiamine metabolism: 1, 0
- IMP Biosynthesis: 1, 3
- Ubiquinone Biosynthesis: 1, 1
- Starch metabolism: 1, 1
- ATP-driven transport: 1, 3
- Urea cycle/amino group metabolism: 1, 2
- Transport, ABC system: 1, 3
- UTP/CTP de novo Synthesis: 1, 1
- Phenylacetyl-CoA pathway: 1, 3
- Methane metabolism: 1, 2
- Membrane bioenergetics: 1, 1
- One carbon pool by folate: 1, 2
- Glycogen Metabolism: 1, 1
- Glutathione metabolism: 1, 1
- Terpenoid backbone biosynthesis: 1, 1
- Channel-type facilitator: 1, 4
- Laminarine Metabolism: 1, 1
- 1 2 Propanediol Catabolism: 1, 1
- Inositol Metabolism: 1, 1
- Nicotinate and nicotinamide metabolism: 1, 1
- Purine metabolism: 1, 1
- Other: 1, 0
- NAD Metabolism: 1, 0
- Photorespiration/Glyoxylate Degredation: 1, 1
- Phenylalanine metabolism: 1, 5
- CoA Biosynthesis: 1, 1
- Alternate Carbon source: 1, 0
- Secondary transporters: 1, 0
- Alanine, aspartate and glutamate metabolism: 1, 1
- Oxidoreduction of electron transfer metabolites: 1, 1
- Lipopolysaccharide biosynthesis: 1, 1
- Cofactor and Prosthetic Group Metabolism: 1, 5
- Tryptophan metabolism: 1, 4
- Nucleotides and nucleic acids: 1, 1

Biomass reaction Biomass reaction: 0.000215957 10-Formyltetrahydrofolate + 0.497466 L-Alanine + 0.000215957 S-Adenosyl-L-methionine + 0.286451 L-Arginine + 0.233442 L-Asparagine + 0.233442 L-Aspartate + 52.4155 ATP + 0.00504062 Calcium + 0.00504062 Chloride + 0.000557809 Coenzyme A + 9.68419e-05 Co2+ + 0.129292 CTP + 0.000686609 Cu2+ + 0.0886878 L-Cysteine + 0.0253397 DATP + 0.0261638 DCTP + 0.0261638 DGTP + 0.0253397 DTTP + 0.000215957 Flavin adenine dinucleotide oxidized + 0.00650293 Fe2+ + 0.00756142 Fe3+ + 0.254849 L-Glutamine + 0.254849 L-Glutamate + 0.59329 Glycine + 0.208303 GTP + 47.0666 H2O + 0.0917461 L-Histidine + 0.281354 L-Isoleucine + 0.189029 Potassium + 0.436303 L-Leucine + 0.332324 L-Lysine + 0.148832 L-Methionine + 0.00840103 Magnesium + 0.000215957 5,10-Methylenetetrahydrofolate + 0.000669178 Mn2+ + 9.68419e-05 Menaquinol 8 + 0.00177318 Nicotinamide adenine dinucleotide + 0.000432883 Nicotinamide adenine dinucleotide phosphate + 0.179414 L-Phenylalanine + 0.214074 L-Proline + 0.000215957 Pyridoxal 5'-phosphate + 0.000215957 Riboflavin + 0.208977 L-Serine + 0.004201 Sulfate + 0.000215957 5,6,7,8-Tetrahydrofolate + 0.000215957 Thiamine diphosphate + 0.245675 L-Threonine + 0.0550478 L-Tryptophan + 0.133541 L-Tyrosine + 0.0968419 Undecaprenyl-diphospho-N-acetylmuramoyl-(N-acetylglucosamine)-L-ala-D-glu-meso-2,6-diaminopimeloyl-D-ala-D-ala + 0.139553 UTP + 0.409798 L-Valine + 0.000330231 Zinc => 52.2462 ADP + 52.2462 H+ + 52.242 Phosphate + 0.749462 Diphosphate